Organism: Homo sapiens

Components:
MTHFD1 (C-1-tetrahydrofolate synthase, cytoplasmic, UniProt P11586)
PKM (Pyruvate kinase PKM, UniProt P14618)

hu.MAP: huMAP3_14154.1
Evidence: machine learning method evidence used in automatic assertion (ECO:0008004)

Complex: Predicted complex MTHFD1-PKM
Complex Portal accession: CPX-24445